Organism: Homo sapiens
Modification: phosphorylation
Evidence: text mining, prediction, high-throughput screens or automatic expansion of pathway diagrams; not curated as such by hand; the effect may be indirect

Proteins and sites reported downstream:
CTTN: Ser117 [PhosphoNetworks]; Ser117 [PhosphoNetworks]; Ser389 [PhosphoNetworks]; Ser389 [PhosphoNetworks]
NPM1: Ser227 [PhosphoNetworks]; Ser227 [PhosphoNetworks]; Thr234 [PhosphoNetworks]; Thr234 [PhosphoNetworks]
OCLN: Thr403 [Sparser; PMID 28600395]; Thr403 [Sparser; PMID 28600395]; Thr404 [Sparser; PMID 28600395]; Thr404 [Sparser; PMID 28600395]
PRKD1: Ser549 [PhosphoNetworks]; Ser549 [PhosphoNetworks]
TBXA2R: Ser331 [NCI-PID; PMID 11516166, 14530262, 17466390, 9560198, 9915793]; Ser331 [NCI-PID; PMID 11516166, 14530262, 17466390, 9560198, 9915793]; Thr337 [NCI-PID; PMID 11015313, 11516166, 14530262, 15100160, 16956790, 17466390, 7961988, 9054415, 9560198, 9915793]; Thr337 [NCI-PID; PMID 11015313, 11516166, 14530262, 15100160, 16956790, 17466390, 7961988, 9054415, 9560198, 9915793]

Upstream protein: PRKCH
Protein name: Protein kinase C eta type